Predicted complex GSPT2-LARP4B-MKRN2-PABPC1L and others
Organism: Homo sapiens
Complex Portal accession: CPX-10697

Components:
1. PABPC1L (Polyadenylate-binding protein 1-like, UniProt Q4VXU2)
2. GSPT2 (Eukaryotic peptide chain release factor GTP-binding subunit ERF3B, UniProt Q8IYD1)
3. LARP4B (La-related protein 4B, UniProt Q92615)
4. MKRN2 (E3 ubiquitin-protein ligase makorin-2, UniProt Q9H000)
5. PAIP1 (Polyadenylate-binding protein-interacting protein 1, UniProt Q9H074)

hu.MAP: huMAP3_09142.1
Evidence: machine learning method evidence used in automatic assertion (ECO:0008004)